Cholesterol biosynthesis II (via 24,25-dihydrolanosterol)

Organism: Oryza punctata
Source: Plant Reactome R-OPU-1119286; GO: obsolete cholesterol biosynthetic process via 24,25-dihydrolanosterol (GO:0033488)

Inferred computationally, by protein orthology, from the curated rice pathway; names of forms and residue numbers follow that pathway's proteins.

Parent pathway: Fatty acid and lipid metabolism

Steps, following the curated links (steps without a link are placed after those that make their inputs):

(1) 4,4-dimethyl-5alpha-cholesta-8-en-3-beta-ol+O2+NAD(P)H->4alpha-hydroxymethyl-4beta-methyl-5alpha-cholesta-8-en-3beta-ol+H2O+NAD(P)+
Inputs: 4,4-dimethyl-5alpha-cholesta-8-en-3-beta-ol + O2 + NAD(P)H
Outputs: 4alpha-hydroxymethyl-4beta-methyl-5alpha-cholesta-8-en-3beta-ol + H2O + NAD(P)+
Location: cytosol
Catalyst: Methylsterol monooxygenase, C-4 methylsterol oxidase activity (EC 1.14.18.9)
Where:
  NAD(P)H = any of NADH, NADPH
  NAD(P)+ = any of NAD+, NADP+
  Methylsterol monooxygenase = any of OPUNC11G20090, OPUNC07G00100
Next: step 2

(2) 4alpha-hydroxymethyl-4beta-methyl-5alpha-cholesta-8-en-3beta-ol+O2+NAD(P)H->4alpha-formyl-4beta-methyl-5alpha-cholesta-8-en-3beta-ol+H2O+NAD(P)+
Inputs: 4alpha-hydroxymethyl-4beta-methyl-5alpha-cholesta-8-en-3beta-ol + O2 + NAD(P)H
Outputs: 4alpha-formyl-4beta-methyl-5alpha-cholesta-8-en-3beta-ol + H2O + NAD(P)+
Location: cytosol
Catalyst: Methylsterol monooxygenase, C-4 methylsterol oxidase activity (EC 1.14.18.9)
Next: step 3

(3) 4alpha-formyl-4beta-methyl-5alpha-cholesta-8-en-3beta-ol+O2+NAD(P)H->4alpha-carboxy-4beta-methyl-5alpha-cholesta-8-en-3beta-ol+H2O+NAD(P)+
Inputs: 4alpha-formyl-4beta-methyl-5alpha-cholesta-8-en-3beta-ol + O2 + NAD(P)H
Outputs: 4alpha-carboxy-4beta-methyl-5alpha-cholesta-8-en-3beta-ol + H2O + NAD(P)+
Location: cytosol
Catalyst: Methylsterol monooxygenase, C-4 methylsterol oxidase activity (EC 1.14.18.9)

(4) 4alpha-methyl-cholesta-8-enol+O2+NAD(P)H->4alpha-hydroxymethyl-5alpha-cholesta-8-en-3beta-ol+H2O+NAD(P)+
Inputs: 4alpha-methyl-cholesta-8-enol + O2 + NAD(P)H
Outputs: 4alpha-hydroxymethyl-5alpha-cholesta-8-en-3beta-ol + H2O + NAD(P)+
Location: cytosol
Catalyst: Methylsterol monooxygenase, C-4 methylsterol oxidase activity (EC 1.14.18.9)
Next: step 5

(5) 4alpha-hydroxymethyl-5alpha-cholesta-8-en-3beta-ol+O2+NAD(P)H->4alpha-formyl-5alpha-cholesta-8-en-3beta-ol+H2O+NAD(P)+
Inputs: 4alpha-hydroxymethyl-5alpha-cholesta-8-en-3beta-ol + O2 + NAD(P)H
Outputs: 4alpha-formyl-5alpha-cholesta-8-en-3beta-ol + H2O + NAD(P)+
Location: cytosol
Catalyst: Methylsterol monooxygenase, C-4 methylsterol oxidase activity (EC 1.14.18.9)
Next: step 6

(6) 4alpha-formyl-5alpha-cholesta-8-en-3beta-ol+O2+NAD(P)H->4alpha-carboxy-5alpha-cholesta-8-en-3beta-ol+H2O+NAD(P)+
Inputs: 4alpha-formyl-5alpha-cholesta-8-en-3beta-ol + O2 + NAD(P)H
Outputs: 4alpha-carboxy-5alpha-cholesta-8-en-3beta-ol + H2O + NAD(P)+
Location: cytosol
Catalyst: Methylsterol monooxygenase, C-4 methylsterol oxidase activity (EC 1.14.18.9)

(7) Farnesyl-diphosphate farnesyltransferase
Inputs: FAPP
Outputs: PPi + PSQPP
Location: cytosol
Catalyst: Squalene synthase, obsolete farnesyl-diphosphate farnesyltransferase activity (EC 2.5.1.21)
Where:
  FAPP = 2-trans,6-trans-farnesyl diphosphate(3-)
  PSQPP = presqualene diphosphate
  Squalene synthase = any of OPUNC07G06240, OPUNC03G35060
Next: step 8

(8) presqualene diphosphate+NAD(P)H->squalene+NAD(P)++diphosphate
Inputs: PSQPP + NAD(P)H
Outputs: SQNE + NAD(P)+ + PPi
Location: cytosol
Catalyst: Squalene synthase, obsolete farnesyl-diphosphate farnesyltransferase activity (EC 2.5.1.21)
Where:
  SQNE = squalene

(9) zymostenol->lathosterol
Inputs: ZSOL
Outputs: lathosterol
Location: cytosol
Catalyst: OPUNC01G00240, cholestenol delta-isomerase activity (EC 5.3.3.5)
Where:
  ZSOL = zymosterol
  lathosterol = 5alpha-cholest-7-en-3beta-ol

Members (5): OPUNC01G00240, OPUNC03G35060, OPUNC07G00100, OPUNC07G06240, OPUNC11G20090